UDP-alpha-D-glucuronate biosynthesis in Gammaproteobacteria bacterium LSUCC0057

Class: Nucleotide-sugar biosynthesis. Proteins placed by automatic annotation (unreviewed entries).

Sub-pathway: UDP-alpha-D-glucuronate from UDP-alpha-D-glucose
Step 1 of 1: UDP-glucose 6-dehydrogenase (EC 1.1.1.22). Genes: E3W66_00695 (A0A4Y8UJJ1)
  UDP-alpha-D-glucose + 2 NAD(+) + H2O = UDP-alpha-D-glucuronate + 2 NADH + 3 H(+) [RHEA:23596]
